Organism: Allosaccharopolyspora coralli E2A, genome GCF_009664835.1 (Actinomycetota); 2 of 2 orthologous groups of one pathway present.

- AdhE, Succinate-semialdehyde dehydrogenase (COG1012; EC 1.2.1.16): GIY23_RS06005 (WP_154075749.1, 460 aa), GIY23_RS06665 (WP_154075859.1, 499 aa), GIY23_RS08845 (WP_154076204.1, 542 aa), GIY23_RS09425 (WP_154076301.1, 490 aa), GIY23_RS10205 (WP_154076434.1, 523 aa), GIY23_RS10555 (WP_228717649.1, 478 aa), GIY23_RS10605 (WP_154078770.1, 488 aa), GIY23_RS11555 (WP_154076657.1, 684 aa), GIY23_RS11735 (WP_222850136.1, 839 aa), GIY23_RS12240 (WP_154076777.1, 494 aa), GIY23_RS13225 (WP_154076939.1, 502 aa), GIY23_RS13845 (WP_228717283.1, 527 aa), GIY23_RS14900 (WP_154077211.1, 494 aa), GIY23_RS18000 (WP_154077735.1, 503 aa), GIY23_RS19315 (WP_154077954.1, 481 aa), GIY23_RS19320 (WP_154077955.1, 299 aa)
  (1) succinate semialdehyde + NADP(+) + H2O = succinate + NADPH + 2 H(+). (2) succinate semialdehyde + NAD(+) + H2O = succinate + NADH + 2 H(+)
- PutA, Proline dehydrogenase (COG0506; EC 1.5.5.2): GIY23_RS08840 (WP_154076203.1, 309 aa)
  L-proline + a quinone = (S)-1-pyrroline-5-carboxylate + a quinol + H(+)

Pathway or system: Proline degradation.
